Histidine biosynthesis in Tannockella kyphosi BP52G

Genome GCF_021054785.1 (Erysipelotrichia); 10 of 11 orthologous groups present.

- PrsA, Phosphoribosylpyrophosphate synthetase (COG0462; EC 2.7.6.1): LRR82_RS10070 (WP_249029314.1, 322 aa)
- HisG, ATP phosphoribosyltransferase (COG0040; EC 2.4.2.17): LRR82_RS04295 (WP_249030295.1, 208 aa)
- HisI2, Phosphoribosyl-ATP pyrophosphohydrolase (COG0140; EC 3.6.1.31): LRR82_RS04325 (WP_249030301.1, 212 aa)
- HisI1, Phosphoribosyl-AMP cyclohydrolase (COG0139; EC 3.5.4.19): LRR82_RS04325 (WP_249030301.1, 212 aa)
- HisA, Phosphoribosylformimino-5-aminoimidazole carboxamide ribonucleotide (ProFAR) isomerase (COG0106; EC 5.3.1.16): LRR82_RS04315 (WP_249030299.1, 241 aa)
- HisF, Imidazole glycerol-phosphate, synthase subunit (COG0107; EC 4.3.2.10): LRR82_RS04320 (WP_249030300.1, 254 aa)
- HisH, Imidazole glycerol-phosphate synthase, glutamine amidotransferase subunit (COG0118; EC 4.3.2.10): LRR82_RS04310 (WP_249030298.1, 201 aa)
- HisB2, Imidazole glycerol-phosphate dehydratase (COG0131; EC 4.2.1.19): LRR82_RS04305 (WP_249030297.1, 195 aa)
- HIS2, Histidinol phosphatase, PHP family (COG1387; EC 3.1.3.15): LRR82_RS00205 (WP_249029510.1, 294 aa), LRR82_RS00965 (WP_249029650.1, 259 aa), LRR82_RS01300 (WP_249029716.1, 234 aa), LRR82_RS04330 (WP_249030302.1, 262 aa), LRR82_RS08135 (WP_249028935.1, 293 aa), LRR82_RS08140 (WP_249028936.1, 293 aa)
- HisD, Histidinol dehydrogenase (COG0141; EC 1.1.1.23): LRR82_RS04300 (WP_249030296.1, 434 aa)
Not found in this genome: HisB1/GmhB (COG0241)
